# Bacterial chemotaxis - Poseidonibacter parvus
KEGG pathway alp02030
Organism: Poseidonibacter parvus (Prokaryotes > Bacteria > Campylobacterota > Poseidonibacter)
The steps and any description are KEGG's general ones. This genome's genes are matched to them by orthology.
Class: Cellular Processes > Cell motility

Chemotaxis is the process by which cells sense chemical gradients in their environment and then move towards more favorable conditions. In chemotaxis, events at the receptors control autophosphorylation of the CheA histidine kinase, and the phosphohistidine is the substrate for the response regulator CheY, which catalyzes the transfer of the phosphoryl group to a conserved aspartate. The resulting CheY-P can interact with the switch mechanism in the motor. This interaction causes a change in behavior, such as in direction or speed of rotation of flagella.

[Interactions and regulation (reference wiring, genes placed by orthology)]
- LPB137_07465 [cheA] activates LPB137_11380 [cheY]/LPB137_07470 [cheY], LPB137_07450 [cheB]/LPB137_01510 [cheBR] and LPB137_04120 [cheV] by phosphorylation.
- LPB137_07450 [cheB]/LPB137_01510 [cheBR] activates and inhibits LPB137_04475 [mcp] group (LPB137_04475 [mcp], LPB137_07840 [mcp], LPB137_03820 [mcp], LPB137_12930 [mcp], LPB137_09985 [mcp], LPB137_01005 [mcp], LPB137_01430 [mcp], LPB137_01675 [mcp], LPB137_11465 [mcp], LPB137_07650 [mcp]) by demethylation.
- LPB137_04475 [mcp] group activates the complex of LPB137_03025 [cheW] + LPB137_07465 [cheA].
- LPB137_11380 [cheY]/LPB137_07470 [cheY] acts indirectly on the complex of LPB137_11310 [fliN]/LPB137_11345 [fliN] + LPB137_12670 [fliM] + LPB137_11355 [fliG].
- The complex of LPB137_11310 [fliN]/LPB137_11345 [fliN] + LPB137_12670 [fliM] + LPB137_11355 [fliG] acts indirectly on the complex of LPB137_11305 [motA] + LPB137_11300 [motB]/LPB137_12175 [motB].
- LPB137_07455 [cheD] activates LPB137_04475 [mcp] group.
- LPB137_07460 [cheR]/LPB137_01510 [cheBR] activates and inhibits LPB137_04475 [mcp] group by methylation.
- LPB137_11310 [fliN]/LPB137_11345 [fliN] inhibits LPB137_11380 [cheY]/LPB137_07470 [cheY] by dephosphorylation.

[Genes]
- LPB137_04475: methyl-accepting chemotaxis protein [K03406]
- LPB137_07840: chemotaxis protein [K03406]
- LPB137_03820: hypothetical protein [K03406]
- LPB137_12930: hypothetical protein [K03406]
- LPB137_09985: hypothetical protein [K03406]
- LPB137_01005: hypothetical protein [K03406]
- LPB137_01430: hypothetical protein [K03406]
- LPB137_01675: chemotaxis protein [K03406]
- LPB137_11465: chemotaxis protein [K03406]
- LPB137_07650: chemotaxis protein [K03406]
- LPB137_07465: chemotaxis protein CheA [K03407; EC 2.7.13.3]
- LPB137_03025: chemotaxis protein CheW [K03408]
- LPB137_11380: two-component system response regulator [K03413]
- LPB137_07470: response regulator [K03413]
- LPB137_07450: chemotaxis response regulator protein-glutamate methylesterase [K03412; EC 3.1.1.61, 3.5.1.44]
- LPB137_01510: hypothetical protein [K13924; EC 2.1.1.80, 3.1.1.61]
- LPB137_04120: chemotaxis protein CheV [K03415]
- LPB137_07455: chemotaxis protein CheD [K03411; EC 3.5.1.44]
- LPB137_07460: chemotaxis protein [K00575; EC 2.1.1.80]
- LPB137_11355: flagellar motor switch protein FliG [K02410]
- LPB137_12670: flagellar motor switch protein FliM [K02416]
- LPB137_11310: flagellar motor switch protein FliY [K02417]
- LPB137_11345: flagellar motor switch protein FliN [K02417]
- LPB137_11305: flagellar motor protein MotA [K02556]
- LPB137_11300: flagellar motor protein MotB [K02557]
- LPB137_12175: chemotaxis protein [K02557]
